# Novobiocin biosynthesis - Francisella adeliensis
KEGG pathway fad00401
Organism: Francisella adeliensis (Prokaryotes > Bacteria > other Gammaproteobacteria > Francisella)
Genes are placed on KEGG's reference pathway by orthology. The organism may not use every step.
Class: Metabolism > Biosynthesis of other secondary metabolites

Reactions:
* L-Tyrosine <=> 3-(4-Hydroxyphenyl)pyruvate. L-Tyrosine + 2-Oxoglutarate <=> 3-(4-Hydroxyphenyl)pyruvate + L-Glutamate (R00734, EC 2.6.1.1, 2.6.1.9). Catalysed by aspartate aminotransferase: CDH04_01415, CDH04_04630, CDH04_09580; histidinol-phosphate aminotransferase: hisC (CDH04_03920).
* Prephenate => 3-(4-Hydroxyphenyl)pyruvate. Prephenate + NAD+ <=> 3-(4-Hydroxyphenyl)pyruvate + CO2 + NADH + H+ (R01728, EC 1.3.1.12). Catalysed by chorismate mutase / prephenate dehydrogenase: CDH04_00925.
